Valine, leucine and isoleucine biosynthesis - Enhydra lutris kenyoni (northern sea otter)
KEGG pathway elk00290
Organism: Enhydra lutris kenyoni (northern sea otter) (Eukaryotes > Animals > Mammals > Carnivora)
Derived from the reference map by orthology, which does not show that the pathway is active here.
Class: Metabolism > Amino acid metabolism

Reactions
  3-Methyl-2-oxobutanoic acid => L-Valine. L-Valine + 2-Oxoglutarate <=> 3-Methyl-2-oxobutanoic acid + L-Glutamate (R01214, EC 2.6.1.42). Catalysed by branched-chain amino acid aminotransferase: 111159981, 111160719.
  (S)-3-Methyl-2-oxopentanoic acid => L-Isoleucine. L-Isoleucine + 2-Oxoglutarate <=> (S)-3-Methyl-2-oxopentanoic acid + L-Glutamate (R02199, EC 2.6.1.42). Catalysed by branched-chain amino acid aminotransferase: 111159981, 111160719.
  L-Threonine => 2-Oxobutanoate. L-Threonine <=> 2-Oxobutanoate + Ammonia (R00996, EC 4.3.1.19). Catalysed by L-serine/L-threonine ammonia-lyase: 111156494, 111156524.
  L-Leucine <=> 4-Methyl-2-oxopentanoate. L-Leucine + 2-Oxoglutarate <=> 4-Methyl-2-oxopentanoate + L-Glutamate (R01090, EC 2.6.1.42). Catalysed by branched-chain amino acid aminotransferase: 111159981, 111160719.

Compounds on the reference map, across all species
Pyruvate; Acetyl-CoA; 2-Oxobutanoate; L-Leucine; 3-Methyl-2-oxobutanoic acid; L-Valine; L-Threonine; 4-Methyl-2-oxopentanoate; L-Isoleucine; (S)-3-Methyl-2-oxopentanoic acid; 2-Methylmaleate; alpha-Isopropylmalate; (R)-2-Methylmalate; 2-Isopropylmaleate; 3-Hydroxy-3-methyl-2-oxobutanoic acid; (2S)-2-Isopropyl-3-oxosuccinate; (R)-2,3-Dihydroxy-3-methylbutanoate; (2R,3S)-3-Isopropylmalate; (S)-2-Aceto-2-hydroxybutanoate; (R)-2,3-Dihydroxy-3-methylpentanoate; (S)-2-Acetolactate; D-erythro-3-Methylmalate; (R)-3-Hydroxy-3-methyl-2-oxopentanoate

Related pathways
  Glycine, serine and threonine metabolism; Valine, leucine and isoleucine degradation; Pyruvate metabolism
